(R)-pantothenate biosynthesis in Pelotomaculum schinkii

Class: Cofactor biosynthesis. Proteins placed by automatic annotation (unreviewed entries).

Sub-pathway: (R)-pantoate from 3-methyl-2-oxobutanoate
Step 1 of 2: 3-methyl-2-oxobutanoate hydroxymethyltransferase (EC 2.1.2.11). Genes: panB (Psch_01933, A0A4Y7RHY4)
  (6R)-5,10-methylene-5,6,7,8-tetrahydrofolate + 3-methyl-2-oxobutanoate + H2O = 2-dehydropantoate + (6S)-5,6,7,8-tetrahydrofolate [RHEA:11824]

Sub-pathway: beta-alanine from L-aspartate
Step 1 of 1: aspartate 1-decarboxylase (EC 4.1.1.11). Genes: panD (Psch_01931, A0A4Y7RH80)
  L-aspartate + H(+) = beta-alanine + CO2 [RHEA:19497]

Sub-pathway: (R)-pantothenate from (R)-pantoate and beta-alanine
Step 1 of 1: pantoate--beta-alanine ligase (AMP-forming) (EC 6.3.2.1). Genes: panC (Psch_01932, A0A4Y7RHZ0)
  (R)-pantoate + beta-alanine + ATP = (R)-pantothenate + AMP + diphosphate + H(+) [RHEA:10912]
